AMP biosynthesis via de novo pathway in Clupea harengus

Class: Purine metabolism. Proteins placed by automatic annotation (unreviewed entries).

Sub-pathway: AMP from IMP
Step 1 of 2: adenylosuccinate synthase (EC 6.3.4.4). Genes: adss1 (A0A6P3W9L8), adss2 (A0A6P3WF77), adssl (A0A6P8FNP4), LOC105899462 (A0A6P8GDA4)
  IMP + L-aspartate + GTP = N(6)-(1,2-dicarboxyethyl)-AMP + GDP + phosphate + 2 H(+) [RHEA:15753]
Step 2 of 2: adenylosuccinate lyase (EC 4.3.2.2). Genes: adsl (A0A8M1KL89)
  (2S)-2-[5-amino-1-(5-phospho-beta-D-ribosyl)imidazole-4-carboxamido]succinate = 5-amino-1-(5-phospho-beta-D-ribosyl)imidazole-4-carboxamide + fumarate [RHEA:23920]
  N(6)-(1,2-dicarboxyethyl)-AMP = fumarate + AMP [RHEA:16853]
